2885351.3 (emmamglass/ProbioticsAndWomensHealth): Ubiquinone and other terpenoid-quinone biosynthesis
Organism: Hominisplanchenecus faecis
13 reactions and 11 genes.
The model file names no subsystems; reactions are grouped by the subsystem or pathway that their identifiers have in BiGG, VMH, KEGG or MetaCyc, so a group may be only a fragment of its pathway.
The model names genes by KEGG entries, such as ocy:OSSY52_09730. These are probably homologs, not this organism's own genes.

reaction | equation | compartment | EC | gene rule | PMID
R05614 | 2-Octaprenyl-3-methyl-5-hydroxy-6-methoxy-1,4-benzoquinone + S-Adenosyl-L-methionine <=> Ubiquinone-8 + S-Adenosyl-homocysteine + 3 H+ | cytosol | 2.1.1.64 | ocy:OSSY52_09730 or mib:UY43_C0001G0589 | -
S-Adenosyl-L-Methionine:3-(All-Trans-Octaprenyl)Benzene-1,2-Diol 2-O-Methyltransferase | 2-Octaprenyl-6-hydroxyphenol + S-Adenosyl-L-methionine <=> 2-Octaprenyl-6-methoxyphenol + S-Adenosyl-homocysteine + H+ | cytosol | 2.1.1.222 | ocy:OSSY52_09730 or mib:UY43_C0001G0589 | -
S-Adenosyl-L-Methionine:3-Polyprenylcatechol 1-O-Methyltransferase; | 3-Polyprenylcatechol + S-Adenosyl-L-methionine <=> 2-Polyprenyl-6-methoxyphenol + S-Adenosyl-homocysteine + H+ | cytosol | 2.1.1.-, 2.1.1.222 | ocy:OSSY52_09730 or mib:UY43_C0001G0589 | -
R08781 | 2-Polyprenyl-3-methyl-5-hydroxy-6-methoxy-1,4-benzoquinone + S-Adenosyl-L-methionine <=> S-Adenosyl-homocysteine + Q | cytosol | 2.1.1.114, 2.1.1.64 | ocy:OSSY52_09730 or mib:UY43_C0001G0589 | -
R08774 | 2-Polyprenyl-6-methoxy-1,4-benzoquinone + S-Adenosyl-L-methionine <=> 2-Polyprenyl-3-methyl-6-methoxy-1,4-benzoquinone + S-Adenosyl-homocysteine + H+ | cytosol | 2.1.1.201 | mma:MM_2332 | -
S-Adenosyl-L-Methione:Demethylmenaquinone Methyltransferase | 2dmmq7 + S-Adenosyl-L-methionine <=> S-Adenosyl-homocysteine + H+ + mql7 | cytosol | 2.1.1.163 | mma:MM_2332 | -
S-adenosyl-L-methione:demethylmenaquinol methyltransferase | Demethylmenaquinol + S-Adenosyl-L-methionine <=> S-Adenosyl-homocysteine + H+ + Menaquinol | cytosol | 2.1.1.163 | mma:MM_2332 | -
Nadh:Menaquinone Oxidoreductase | mql7 + NADH + H+ <=> Menaquinol + NAD | cytosol | 1.6.5.2 | mtp:Mthe_1261 or dat:HRM2_16600 or bbp:BBPR_1114 | -
Tyrosine Transaminase | L-Tyrosine + 2-Oxoglutarate <=> p-hydroxyphenylpyruvate + L-Glutamate | cytosol | 2.6.1.1, 2.6.1.5, 2.6.1.57 | rim:ROI_38050 or mdv:C5Q96_00430 or blau:DQQ01_13830 | -
rxn03397_c | 2-Octaprenyl-6-methoxy-1,4-benzoquinone + S-Adenosyl-L-methionine => 2-Octaprenyl-3-methyl-6-methoxy-1,4-benzoquinone + S-Adenosyl-homocysteine + H+ | cytosol | 2.1.1.201 | mma:MM_2332 | -
rxn04674 | Demethylphylloquinone + S-Adenosyl-L-methionine => Vitamin K1 + S-Adenosyl-homocysteine + H+ | cytosol | 2.1.1.163 | mma:MM_2332 | -
4-Hydroxybenzoyl-CoA hydrolase | 4-Hydroxybenzoyl-CoA + H2O => 4-Hydroxybenzoate + CoA + H+ | cytosol | 3.1.2.23 | ppv:NJ69_12425 | -
R07501 | 2-Methyl-6-phytylquinol + S-Adenosyl-L-methionine => 2,3-Dimethyl-5-phytylquinol + S-Adenosyl-homocysteine + H+ | cytosol | 2.1.1.-, 2.1.1.295 | scar:DWB96_02690 | -

Genes: ocy:OSSY52_09730, mib:UY43_C0001G0589, mtp:Mthe_1261, dat:HRM2_16600, bbp:BBPR_1114, rim:ROI_38050, mdv:C5Q96_00430, blau:DQQ01_13830, mma:MM_2332, ppv:NJ69_12425, scar:DWB96_02690